A KEGG organism pathway
Organism: Streptococcus agalactiae NEM316 (serotype III) (Prokaryotes > Bacteria > Bacilli > Streptococcus)
Derived from the reference map by orthology, which does not show that the pathway is active here.

## Genes
* rpoB: RNA polymerase beta-subunit [K03043; EC 2.7.7.6]
* rpoC: RNA polymerase beta-subunit [K03046; EC 2.7.7.6]
* rpoA: RNA polymerase (alpha subunit) [K03040; EC 2.7.7.6]
* gbs0302: unknown [K03060; EC 2.7.7.6]
* gbs0105: Unknown [K03048]

The pathway described above: RNA polymerase - Streptococcus agalactiae NEM316 (serotype III)
KEGG pathway san03020
Class: Genetic Information Processing > Transcription
